A KEGG organism pathway
Organism: Ornithinimicrobium sp. INDO-MA30-4 (Prokaryotes > Bacteria > Actinomycetota > Ornithinimicrobium)
Genes are placed on KEGG's reference pathway by orthology. The organism may not use every step.
Only part of this genome's gene assignments is listed here.

## Reactions
* Enzyme N6-(dihydrolipoyl)lysine => Enzyme N6-(lipoyl)lysine. Enzyme N6-(dihydrolipoyl)lysine + NAD+ <=> Enzyme N6-(lipoyl)lysine + NADH + H+ (R07618, EC 1.8.1.4). Catalysed by dihydrolipoyl dehydrogenase: lpdA (L0A91_06055).

This pathway is Valine, leucine and isoleucine degradation - Ornithinimicrobium sp. INDO-MA30-4.
KEGG pathway ord00280
Class: Metabolism > Amino acid metabolism
